UMP biosynthesis via de novo pathway in Novosphingobium hassiacum

Class: Pyrimidine metabolism. Proteins placed by automatic annotation (unreviewed entries).

Sub-pathway: (S)-dihydroorotate from bicarbonate
Step 1 of 3: carbamoyl-phosphate synthase (glutamine-hydrolyzing) (EC 6.3.5.5); glutaminase (EC 3.5.1.2). Genes: carA (GGQ88_001709, A0A7W5ZWK1)
  hydrogencarbonate + L-glutamine + 2 ATP + H2O = carbamoyl phosphate + L-glutamate + 2 ADP + phosphate + 2 H(+) [RHEA:18633]
  L-glutamine + H2O = L-glutamate + NH4(+) [RHEA:15889]
Step 1 of 3: carbamoyl-phosphate synthase (glutamine-hydrolyzing) (EC 6.3.5.5); carbamoyl-phosphate synthase (ammonia) (EC 6.3.4.16). Genes: carB (GGQ88_001707, A0A7W5ZVT9)
  hydrogencarbonate + L-glutamine + 2 ATP + H2O = carbamoyl phosphate + L-glutamate + 2 ADP + phosphate + 2 H(+) [RHEA:18633]
  hydrogencarbonate + NH4(+) + 2 ATP = carbamoyl phosphate + 2 ADP + phosphate + 2 H(+) [RHEA:18029]
Step 2 of 3: aspartate carbamoyltransferase (EC 2.1.3.2). Genes: pyrB (GGQ88_000901, A0A7W5ZUD0)
  carbamoyl phosphate + L-aspartate = N-carbamoyl-L-aspartate + phosphate + H(+) [RHEA:20013]
Step 3 of 3: dihydroorotase (EC 3.5.2.3). Genes: pyrC (GGQ88_000409, A0A7W5ZVF2)
  (S)-dihydroorotate + H2O = N-carbamoyl-L-aspartate + H(+) [RHEA:24296]

Sub-pathway: orotate from (S)-dihydroorotate (quinone route)
Step 1 of 1: dihydroorotate dehydrogenase (quinone) (EC 1.3.5.2). Genes: pyrD (GGQ88_001193, A0A7W5ZV31)
  (S)-dihydroorotate + a quinone = orotate + a quinol [RHEA:30187]

Sub-pathway: UMP from orotate
Step 1 of 2: orotate phosphoribosyltransferase (EC 2.4.2.10). Genes: pyrE (GGQ88_000432, A0A7W5ZW16)
  orotidine 5'-phosphate + diphosphate = orotate + 5-phospho-alpha-D-ribose 1-diphosphate [RHEA:10380]
Step 2 of 2: orotidine-5'-phosphate decarboxylase (EC 4.1.1.23). Genes: pyrF (GGQ88_000281, A0A7W5ZS83)
  orotidine 5'-phosphate + H(+) = UMP + CO2 [RHEA:11596]
